Phenylalanine, tyrosine and tryptophan biosynthesis in unclassified Muribaculaceae (metagenomic species pangenome msp_0531)
Subsystem of Gut microbiome atlas model msp_0531, a genome-scale metabolic model of unclassified Muribaculaceae (metagenomic species pangenome msp_0531). It holds 15 reactions.
The model file names no subsystems; reactions are grouped by the subsystem or pathway that their identifiers have in BiGG, VMH, KEGG or MetaCyc, so a group may be only a fragment of its pathway.

1. L-Serine hydro-lyase (adding indoleglycerol-phosphate) (rxn00474), EC 4.2.1.20
   L-Serine + indol → H2O + L-Tryptophan  (cytosol)

2. L-Arogenate hydro-lyase (decarboxylating) (rxn00490), EC 4.2.1.51, 4.2.1.91
   H+ + Pretyrosine → H2O + CO2 + L-Phenylalanine  (cytosol)

3. N-(5-Phospho-D-ribosyl)anthranilate:pyrophosphate (rxn00791), EC 2.4.2.18
   Anthranilate + PRPP → PPi + N-5-phosphoribosyl-anthranilate  (cytosol)

4. N-(5-Phospho-beta-D-ribosyl)anthranilate ketol-isomerase (rxn02508), EC 5.3.1.24
   N-5-phosphoribosyl-anthranilate ⇌ 1-(2-carboxyphenylamino)-1-deoxyribulose 5-phosphate  (cytosol)

5. Phosphoenolpyruvate:D-erythrose-4-phosphate (rxn01332), EC 2.5.1.54, 4.1.2.15
   H2O + Phosphoenolpyruvate + D-Erythrose4-phosphate → Phosphate + H+ + DAHP  (cytosol)

6. 2-Dehydro-3-deoxy-D-arabino-heptonate 7-phosphate phosphate-lyase (rxn02212), EC 4.2.3.4, 4.6.1.3
   DAHP → Phosphate + H+ + 5-Dehydroquinate  (cytosol)

7. 3-Dehydroquinate hydro-lyase (rxn02213), EC 4.2.1.10
   5-Dehydroquinate → H2O + 3-Dehydroshikimate  (cytosol)

8. Shikimate:NADP+ 5-oxidoreductase (rxn01740), EC 1.1.1.25, 1.1.1.282
   NADP + Shikimate ⇌ NADPH + H+ + 3-Dehydroshikimate  (cytosol)

9. (1S,2R)-1-C-(indol-3-yl)glycerol 3-phosphate (rxn01682), EC 4.1.2.8, 4.2.1.20
   Glyceraldehyde3-phosphate + indol → Indoleglycerol phosphate  (cytosol)

10. ATP:shikimate 3-phosphotransferase (rxn01739), EC 2.7.1.71
   ATP + Shikimate → ADP + 3-phosphoshikimate  (cytosol)

11. Phosphoenolpyruvate:3-phosphoshikimate (rxn02476), EC 2.5.1.19
   Phosphoenolpyruvate + 3-phosphoshikimate ⇌ Phosphate + H+ + 5-O--1-Carboxyvinyl-3-phosphoshikimate  (cytosol)

12. 5-O-(1-Carboxyvinyl)-3-phosphoshikimate phosphate-lyase (rxn01255), EC 4.2.3.5
   5-O--1-Carboxyvinyl-3-phosphoshikimate → Phosphate + H+ + Chorismate  (cytosol)

13. Chorismate pyruvatemutase (rxn01256), EC 5.4.99.5
   Chorismate → Prephenate  (cytosol)

14. Prephenate hydro-lyase (decarboxylating) (rxn01000), EC 4.2.1.51, 4.2.1.91
   H+ + Prephenate → H2O + CO2 + Phenylpyruvate  (cytosol)

15. Prephenate:NAD+ oxidoreductase(decarboxylating) (rxn01268), EC 1.3.1.12, 1.3.1.43, 1.3.1.52
   NAD + Prephenate → NADH + CO2 + p-hydroxyphenylpyruvate  (cytosol)